ABC transporters - Levilactobacillus koreensis
KEGG pathway lko02010
Organism: Levilactobacillus koreensis (Prokaryotes > Bacteria > Bacilli > Levilactobacillus)
Projected from a reference pathway through KEGG orthologs, so not all of it need apply to this organism.
Class: Environmental Information Processing > Membrane transport

The ATP-binding cassette (ABC) transporters form one of the largest known protein families, and are widespread in bacteria, archaea, and eukaryotes. They couple ATP hydrolysis to active transport of a wide variety of substrates such as ions, sugars, lipids, sterols, peptides, proteins, and drugs. The structure of a prokaryotic ABC transporter usually consists of three components; typically two integral membrane proteins each having six transmembrane segments, two peripheral proteins that bind and hydrolyze ATP, and a periplasmic (or lipoprotein) substrate-binding protein. Many of the genes for the three components form operons as in fact observed in many bacterial and archaeal genomes. On the other hand, in a typical eukaryotic ABC transporter, the membrane spanning protein and the ATP-binding protein are fused, forming a multi-domain protein with the membrane-spanning domain (MSD) and the nucleotide-binding domain (NBD).

## Interactions and regulation (reference wiring, genes placed by orthology)
* Key: -> activation, -| inhibition, => induced expression, =| repressed expression, --- binding, -+- dissociation, ..> indirect effect, -/- lost interaction, ... state change.
* Orthophosphate is linked to the complex of ABN16_01600 [pstB]/ABN16_01605 [pstB]/ABN16_08840 [pstB] + ABN16_01610 [pstA]/ABN16_08835 [pstA] + ABN16_01615 [pstC]/ABN16_08830 [pstC] + ABN16_01620 [pstS]/ABN16_08825 [pstS] (relation type not given)
* L-Glutamine is linked to ABN16_01410 [glnQ] (relation type not given)
* Orthophosphoric monoester is linked to the complex of ABN16_03840 [phnC] + ABN16_03830 [phnE]/ABN16_03835 [phnE] + ABN16_03845 [phnD] (relation type not given)
* Teichoic acid is linked to the complex of ABN16_01315 [tagH] + ABN16_12150 [tagG] (relation type not given)
* L-Aspartate/L-Glutamate/L-Glutamine is linked to the complex of ABN16_09265 [peb1A] + ABN16_09270 [peb1B]/ABN16_09275 [peb1B] + ABN16_09260 [peb1C] (relation type not given)
* Spermidine/Putrescine is linked to the complex of ABN16_08860 [potA] + ABN16_08855 [potB] + ABN16_08850 [potC] + ABN16_08845 [potD] (relation type not given)
* L-Cystine is linked to the complex of ABN16_11415 [tcyB] + ABN16_11420 [tcyA] (relation type not given)
* L-Arginine/L-Lysine/L-Histidine is linked to the complex of ABN16_00545 [artQ] + glnQ (relation type not given)
* Maltose/Maltodextrin is linked to ABN16_03270 [msmX]/ABN16_09420 [msmX] (relation type not given)
* Betaine/Choline/L-Proline is linked to the complex of ABN16_03910 [opuA]/ABN16_07445 [opuA] + ABN16_03905 [opuC]/ABN16_07430 [opuBD]/ABN16_07440 [opuBD] + ABN16_03905 [opuC]/ABN16_07435 [opuC] (relation type not given)
* Galactose oligosaccharide/Cyclomaltodextrin/Maltodextrin is linked to ABN16_03270 [msmX]/ABN16_09420 [msmX] (relation type not given)
* Melibiose/Raffinose/Isomaltotriose is linked to ABN16_03270 [msmX]/ABN16_09420 [msmX] (relation type not given)
* Mannitol/D-Sorbitol is linked to ABN16_03270 [msmX]/ABN16_09420 [msmX] (relation type not given)
* D-Methionine is linked to the complex of ABN16_08390 [metN] + ABN16_08395 [metI] + ABN16_08385 [metQ] (relation type not given)
* Sucrose/Maltose/alpha,alpha-Trehalose is linked to ABN16_03270 [msmX]/ABN16_09420 [msmX] (relation type not given)
* Oligopeptide is linked to the complex of ABN16_09305 [oppF] + ABN16_09300 [oppD] + ABN16_09295 [oppC] + ABN16_09290 [oppB] + ABN16_08375 [oppA] group (ABN16_08375 [oppA], ABN16_08440 [oppA], ABN16_04365 [oppA], ABN16_05000 [oppA], ABN16_11430 [oppA], ABN16_05535 [oppA], ABN16_09285 [oppA]) (relation type not given)
* Cellobiose is linked to ABN16_03270 [msmX]/ABN16_09420 [msmX] (relation type not given)
* alpha-1,5-L-Arabinobiose/alpha-1,5-L-Arabinotriose/alpha-1,5-L-Arabinotetraose is linked to ABN16_03270 [msmX]/ABN16_09420 [msmX] (relation type not given)
* Chitobiose is linked to ABN16_03270 [msmX]/ABN16_09420 [msmX] (relation type not given)
* D-Glucose/D-Mannose is linked to ABN16_03270 [msmX]/ABN16_09420 [msmX] (relation type not given)
* Biotin is linked to the complex of ABN16_08955 [ecfT]/ABN16_10025 [ecfT]/ABN16_10425 [ecfT] + cbiO + ABN16_10020 [ecfA2] (relation type not given)
* sn-Glycerol 3-phosphate is linked to the complex of ABN16_03895 [ugpC] + ABN16_03885 [ugpE] + ABN16_03890 [ugpA] + ABN16_03880 [ugpB] (relation type not given)

## Genes
* ABN16_08845: spermidine/putrescine ABC transporter substrate-binding protein [K11069]
* ABN16_08850: spermidine/purescine ABC transporter permease [K11070]
* ABN16_08855: spermidine/putrescine ABC transporter permease [K11071]
* ABN16_08860: spermidine/putrescine ABC transporter ATP-binding protein [K11072; EC 7.6.2.11]
* ABN16_03905: glycine/betaine ABC transporter permease [K05845, K05846]
* ABN16_07435: glycine/betaine ABC transporter substrate-binding protein [K05845]
* ABN16_07430: amino acid ABC transporter permease [K05846]
* ABN16_07440: choline ABC transporter permease [K05846]
* ABN16_03910: iron ABC transporter ATPase [K05847; EC 7.6.2.9]
* ABN16_07445: glycine/betaine ABC transporter ATP-binding protein [K05847; EC 7.6.2.9]
* ABN16_03270: hypothetical protein [K10112; EC 7.5.2.-]
* ABN16_09420: sugar ABC transporter ATP-binding protein [K10112; EC 7.5.2.-]
* ABN16_03880: glycerol-3-phosphate ABC transporter substrate-binding protein [K05813]
* ABN16_03890: glycerol-3-phosphate ABC transporter permease [K05814]
* ABN16_03885: glycerol-3-phosphate ABC transporter permease [K05815]
* ABN16_03895: glycerol-3-phosphate ABC transporter ATP-binding protein [K05816; EC 7.6.2.10]
* ABN16_01620: phosphate ABC transporter substrate-binding protein [K02040]
* ABN16_08825: phosphate ABC transporter substrate-binding protein [K02040]
* ABN16_01615: phosphate ABC transporter permease [K02037]
* ABN16_08830: phosphate ABC transporter permease [K02037]
* ABN16_01610: phosphate ABC transporter permease [K02038]
* ABN16_08835: phosphate ABC transporter permease [K02038]
* ABN16_01600: phosphate ABC transporter ATP-binding protein [K02036; EC 7.3.2.1]
* ABN16_01605: phosphate ABC transporter ATP-binding protein [K02036; EC 7.3.2.1]
* ABN16_08840: phosphate ABC transporter ATP-binding protein [K02036; EC 7.3.2.1]
* ABN16_03845: phosphonate ABC transporter substrate-binding protein [K02044]
* ABN16_03830: phosphate ABC transporter permease [K02042]
* ABN16_03835: phosphate ABC transporter permease [K02042]
* ABN16_03840: phosphonate ABC transporter ATP-binding protein [K02041; EC 7.3.2.2]
* ABN16_01410: peptide ABC transporter ATP-binding protein [K10038; EC 7.4.2.1]
* ABN16_09265: glutamine ABC transporter substrate-binding protein [K10039]
* ABN16_09270: glutamine ABC transporter permease [K10040]
* ABN16_09275: glutamine ABC transporter permease [K10040]
* ABN16_09260: amino acid ABC transporter ATP-binding protein [K10041; EC 7.4.2.1]
* ABN16_11420: amino acid ABC transporter substrate-binding protein [K02424]
* ABN16_11415: amino acid ABC transporter permease [K10009]
* ABN16_00545: ABC transporter permease [K17077, K23059]
* glnQ (ABN16_00550): glutamine ABC transporter ATP-binding protein [K23060; EC 7.4.2.1]
* ABN16_08385: metal ABC transporter substrate-binding protein [K02073]
* ABN16_08395: methionine ABC transporter permease [K02072]
* ABN16_08390: methionine ABC transporter ATP-binding protein [K02071]
* ABN16_08375: peptide ABC transporter substrate-binding protein [K15580]
* ABN16_08440: peptide ABC transporter substrate-binding protein [K15580]
* ABN16_04365: peptide ABC transporter substrate-binding protein [K15580]
* ABN16_05000: peptide ABC transporter substrate-binding protein [K15580]
* ABN16_11430: peptide ABC transporter substrate-binding protein [K15580]
* ABN16_05535: ABC transporter substrate-binding protein [K15580]
* ABN16_09285: peptide ABC transporter substrate-binding protein [K15580]
* ABN16_09290: peptide ABC transporter permease [K15581]
* ABN16_09295: peptide ABC transporter permease [K15582]
* ABN16_09300: peptide ABC transporter ATP-binding protein [K15583]
* ABN16_09305: peptide ABC transporter substrate-binding protein [K10823]
* ABN16_08955: ABC transporter permease [K16785]
* ABN16_10025: cobalt ABC transporter ATP-binding protein [K16785]
* ABN16_10425: cobalt ABC transporter permease [K16785]
* cbiO (ABN16_10015): cobalt transporter ATP-binding subunit [K16786; EC 7.-.-.-]
* ABN16_10020: cobalt ABC transporter [K16787; EC 7.-.-.-]
* ABN16_12580: multidrug ABC transporter permease [K11051]
* ABN16_12585: ABC transporter ATP-binding protein [K11050]
* ABN16_12150: Teichoic acid translocation permease TagG [K09692]
* ABN16_01315: teichoic acid ABC transporter ATP-binding protein [K09693; EC 7.5.2.4]
* ABN16_02790: hypothetical protein [K16919]
* ABN16_02795: multidrug ABC transporter [K16921]
* ABN16_11840: multidrug ABC transporter ATP-binding protein [K18889]
* ABN16_11845: multidrug ABC transporter ATP-binding protein [K18890]
* ABN16_02980: multidrug ABC transporter permease [K18104; EC 7.6.2.2]
* ABN16_06145: hypothetical protein [K18104; EC 7.6.2.2]
* ABN16_01025: multidrug ABC transporter ATP-binding protein [K18887]
* ABN16_01020: multidrug ABC transporter ATP-binding protein [K18888]
* ABN16_10355: cysteine ABC transporter ATP-binding protein [K16012]
* ABN16_10350: cysteine ABC transporter ATP-binding protein [K16013]
* ABN16_06245: ABC transporter ATPase [K18231]
* ABN16_05035: multidrug ABC transporter ATP-binding protein [K19350]

## Compounds on the reference map, across all species
Orthophosphate; L-Glutamate; D-Glucose; Heme; Manganese; Glycine; Zinc cation; L-Alanine; L-Lysine; L-Aspartate; Glutathione; Sulfate; L-Arginine; L-Glutamine; L-Serine; Copper; L-Ornithine; L-Phenylalanine; Urea; Nitrite; Sucrose; sn-Glycerol 3-phosphate; D-Fructose; Oligopeptide; Dipeptide; Choline; Glycerol; Biotin; D-Ribose; L-Leucine; Putrescine; L-Histidine; myo-Inositol; N-Acetyl-D-glucosamine; L-Proline; L-Amino acid; D-Mannose; Cobalt ion; D-Xylose; L-Valine; Cellobiose; L-Threonine; Maltose; Adenosine; Lactose; Nitrate; Taurine; Riboflavin; L-Arabinose; HCO3-; Nickel; Inosine; Uridine; Spermidine; Thiosulfate; Deoxyguanosine; D-Galacturonate; Lipopolysaccharide; Thiamine; Xylitol; Guanosine; Mannitol; L-Isoleucine; 5-Aminolevulinate; Pectate; Cytidine; Carnitine; L-Cystine; Raffinose; Erythritol; Deoxyuridine; Deoxyadenosine; Betaine; D-Sorbitol; D-Methionine; Phospholipid; Deoxycytidine; Choline sulfate; Cyclomaltodextrin; alpha,alpha-Trehalose; Orthophosphoric monoester; Hydroxyproline; Inositol 1-phosphate; 4-Trimethylammoniobutanoate; 4-Amino-5-hydroxymethyl-2-methylpyrimidine; Sodium cation; Cyanate; D-Allose; Phthalate; Xylobiose; Bacitracin; Chitobiose; Nopaline; D-Rhamnose; Xanthosine; Lipoprotein; Maltotriose; Maltodextrin; Oleandomycin; Isomaltotriose; Digalacturonate; 2-Aminoethylphosphonate; Galactose oligosaccharide; Methyl beta-D-galactoside; (E)-4-(Trimethylammonio)but-2-enoate; Octopine; Ciprofloxacin; Melibiose; Deoxyinosine; Vitamin B12; Fe(III)hydroxamate; Fe(III)dicitrate; Fe-enterobactin; Molybdate; Norfloxacin; Capsular polysaccharide; Lipo-oligosaccharide; Teichoic acid; Hemine; Sparfloxacin; Moxifloxacin; Polymyxin B; Colistin sulfate; Fe2+; Fe3+; Alkanesulfonate; Coelichelin; AI-2; Mannopine; Nickel(2+); N-Formyl-4-amino-5-aminomethyl-2-methylpyrimidine; alpha-1,5-L-Arabinobiose; alpha-1,5-L-Arabinotriose; alpha-1,5-L-Arabinotetraose; Aldotetraouronic acid; Tungstate; D-Galactofuranose; S-Methyl-L-cysteine; Maltotetraose
